Iron-sulfur cluster biosynthesis in Trinickia dabaoshanensis

Class: Cofactor biosynthesis. Proteins placed by automatic annotation (unreviewed entries).

Member: cysteine desulfurase (EC 2.8.1.7). Genes: iscS (C0Z18_01370, A0A2N7W372)
  (sulfur carrier)-H + L-cysteine = (sulfur carrier)-SH + L-alanine [RHEA:43892]
